Organism: Actinomadura spongiicola. Proteins placed by automatic annotation (unreviewed entries).

Sub-pathway: L-homocysteine from S-adenosyl-L-homocysteine
Step 1 of 1: adenosylhomocysteinase (EC 3.13.2.1). Genes: ahcY (D0T12_07565, A0A372GM19), ahcY (D0T12_07570, A0A372GM43)
  S-adenosyl-L-homocysteine + H2O = L-homocysteine + adenosine [RHEA:21708]

Pathway: L-homocysteine biosynthesis (amino-acid biosynthesis) in Actinomadura spongiicola.
